Cell division > DNA replication > maturation > auxiliary factor (JHS1/DNA2)
Solanum lycopersicum, MapMan bin assignment (MapMan store resource 539)

Identifier: 13.1.4.4
Parent bin: Cell division > DNA replication > maturation

Genes assigned to this bin (1):
- LOC101244042 (DNA replication ATP-dependent helicase/nuclease JHS1)
